Pyridoxal 5'-phosphate biosynthesis in Nonomuraea phyllanthi

Class: Cofactor biosynthesis. Proteins placed by automatic annotation (unreviewed entries).

Member: pyridoxal 5'-phosphate synthase (glutamine hydrolyzing) (EC 4.3.3.6). Genes: pdxS (FH608_023330, A0A5C4WEI1)
  aldehydo-D-ribose 5-phosphate + D-glyceraldehyde 3-phosphate + L-glutamine = pyridoxal 5'-phosphate + L-glutamate + phosphate + 3 H2O + H(+) [RHEA:31507]
Member: pyridoxal 5'-phosphate synthase (glutamine hydrolyzing) (EC 4.3.3.6); glutaminase (EC 3.5.1.2). Genes: pdxT (FH608_023340, A0A5C4WC94)
  aldehydo-D-ribose 5-phosphate + D-glyceraldehyde 3-phosphate + L-glutamine = pyridoxal 5'-phosphate + L-glutamate + phosphate + 3 H2O + H(+) [RHEA:31507]
  L-glutamine + H2O = L-glutamate + NH4(+) [RHEA:15889]
